Tetrahydrofolate biosynthesis in Xylanibacter rarus

Class: Cofactor biosynthesis. Proteins placed by automatic annotation (unreviewed entries).

Sub-pathway: 2-amino-4-hydroxy-6-hydroxymethyl-7,8-dihydropteridine diphosphate from 7,8-dihydroneopterin triphosphate
Step 3 of 4: dihydroneopterin aldolase (EC 4.1.2.25). Genes: ACU52_01115 (A0A8E1R3R8)
  7,8-dihydroneopterin = 6-hydroxymethyl-7,8-dihydropterin + glycolaldehyde [RHEA:10540]

Sub-pathway: 5,6,7,8-tetrahydrofolate from 7,8-dihydrofolate
Step 1 of 1: dihydrofolate reductase (EC 1.5.1.3). Genes: ACU52_01455 (A0A8E1UT71)
  (6S)-5,6,7,8-tetrahydrofolate + NADP(+) = 7,8-dihydrofolate + NADPH + H(+) [RHEA:15009]

Not placed at a step:
Other members. Genes: ACU52_09145 (A0A8E1QYI0), ACU52_00965 (A0A8E1QZJ1)
